Organism: Fulvivirga lutea S481, genome GCF_017068455.1 (Bacteroidota); 20 of 21 orthologous groups of one pathway present.

- RpsA, Ribosomal protein S1 (COG0539): JR347_RS09610 (WP_205720389.1, 700 aa)
- RpsB, Ribosomal protein S2 (COG0052): JR347_RS08035 (WP_205723534.1, 255 aa)
- RpsC, Ribosomal protein S3 (COG0092): JR347_RS01485 (WP_205722296.1, 239 aa)
- RpsD, Ribosomal protein S4 or related protein (COG0522): JR347_RS01385 (WP_205722278.1, 201 aa)
- RpsE, Ribosomal protein S5 (COG0098): JR347_RS01430 (WP_205722285.1, 172 aa)
- RpsF, Ribosomal protein S6 (COG0360): JR347_RS16235 (WP_205721633.1, 123 aa)
- RpsH, Ribosomal protein S8 (COG0096): JR347_RS01445 (WP_205722288.1, 131 aa)
- RpsI, Ribosomal protein S9 (COG0103): JR347_RS08030 (WP_205723533.1, 128 aa)
- RpsJ, Ribosomal protein S10 (COG0051): JR347_RS18300 (WP_155184296.1, 101 aa)
- RpsK, Ribosomal protein S11 (COG0100): JR347_RS01390 (WP_205722279.1, 130 aa)
- RpsL, Ribosomal protein S12 (COG0048): JR347_RS18315 (WP_205722016.1, 124 aa)
- RpsM, Ribosomal protein S13 (COG0099): JR347_RS01395 (WP_205722280.1, 125 aa)
- RpsN, Ribosomal protein S14 (COG0199): JR347_RS01450 (WP_205722289.1, 89 aa)
- RpsO, Ribosomal protein S15P/S13E (COG0184): JR347_RS13405 (WP_205721103.1, 91 aa)
- RpsP, Ribosomal protein S16 (COG0228): JR347_RS05425 (WP_205723036.1, 212 aa)
- RpsQ, Ribosomal protein S17 (COG0186): JR347_RS01470 (WP_205722293.1, 85 aa)
- RpsR, Ribosomal protein S18 (COG0238): JR347_RS16240 (WP_205721634.1, 83 aa)
- RpsS, Ribosomal protein S19 (COG0185): JR347_RS01495 (WP_205722298.1, 92 aa)
- RpsT, Ribosomal protein S20 (COG0268): JR347_RS17290 (WP_205721826.1, 83 aa)
- RpsU, Ribosomal protein S21 (COG0828): JR347_RS02395 (WP_205722460.1, 64 aa)
Not found in this genome: RpsG (COG0049)

Pathway or system: Ribosome 30S subunit.
